Menaquinone biosynthesis in Nibribacter ruber BT10

Genome GCF_009913235.1 (Bacteroidota); 7 of 12 orthologous groups present.

- MenF, Isochorismate synthase (COG1169; EC 5.4.4.2): GU926_RS18550 (WP_160688105.1, 407 aa)
- MenD, 2-succinyl-5-enolpyruvyl-6-hydroxy-3-cyclohexene-1-carboxylate synthase (COG1165; EC 2.2.1.9): GU926_RS00885 (WP_160688106.1, 573 aa)
- MenH, 2-succinyl-6-hydroxy-2,4-cyclohexadiene-1-carboxylate synthase (COG0596; EC 4.2.99.20): GU926_RS03390 (WP_160689021.1, 267 aa), GU926_RS03775 (WP_160689160.1, 333 aa), GU926_RS04350 (WP_160689368.1, 358 aa), GU926_RS05065 (WP_160689633.1, 347 aa), GU926_RS05095 (WP_160689643.1, 318 aa), GU926_RS08925 (WP_160691070.1, 271 aa), GU926_RS09505 (WP_160691270.1, 288 aa), GU926_RS11490 (WP_160691977.1, 230 aa), GU926_RS13455 (WP_160692732.1, 255 aa), GU926_RS13485 (WP_160692744.1, 254 aa), GU926_RS14855 (WP_160693251.1, 271 aa), GU926_RS15600 (WP_160693499.1, 316 aa)
- MenE/FadK, O-succinylbenzoic acid-CoA ligase (COG0318; EC 6.2.1.26): GU926_RS00900 (WP_160688109.1, 364 aa), GU926_RS07290 (WP_160690474.1, 497 aa)
- MenB, 1,4-dihydroxy-2-naphthoyl-CoA synthase (COG0447; EC 4.1.3.36): GU926_RS00895 (WP_160688108.1, 274 aa)
- FadM, 1,4-dihydroxy-2-naphthoyl-CoA hydrolase (COG0824; EC 3.1.2.28): GU926_RS01055 (WP_160688172.1, 133 aa), GU926_RS04170 (WP_232058423.1, 166 aa), GU926_RS06855 (WP_160690299.1, 170 aa), GU926_RS06910 (WP_160690319.1, 135 aa), GU926_RS09635 (WP_160691320.1, 142 aa)
- MenA, 1,4-dihydroxy-2-naphthoate polyprenyltransferase (COG1575; EC 2.5.1.74): GU926_RS06285 (WP_160690083.1, 312 aa), GU926_RS07725 (WP_160690619.1, 294 aa)
Not found in this genome: MenC (COG1441), MqnA (COG1427), Add (COG1816), MtnN (COG0775), MqnD (COG2107)
